XMP biosynthesis via de novo pathway in Burkholderia reimsis

Class: Purine metabolism. Proteins placed by automatic annotation (unreviewed entries).

Sub-pathway: XMP from IMP
Step 1 of 1: IMP dehydrogenase (EC 1.1.1.205). Genes: guaB (DPV79_07060, A0A365QZG2)
  IMP + NAD(+) + H2O = XMP + NADH + H(+) [RHEA:11708]
